CMP-N-glycoloylneuraminate biosynthesis

Organism: Zea mays B73
Source: MaizeGDB_E2P2_B73 E2P2 pathway table (computationally predicted pathway/genome database)

Reactions in order:
1. CMP-N-acetyl-β-neuraminate + 2 ferrocytochrome b5 + dioxygen + 2 H+ => CMP-N-glycoloylneuraminate + 2 ferricytochrome b5 + H2O (EC 1.14.18.2; 1.14.18.2-RXN)
   enzyme: CMP-N-acetylneuraminate monooxygenase, encoded by Zm00001eb077040, Zm00001eb106560

Genes (1): At5g14430_1

Identifier: PWY-6144
Pathway class: CMP-sugar Biosynthesis
Expected taxonomic range: Eukaryota
